A KEGG organism pathway
Organism: Flagellatimonas centrodinii (Prokaryotes > Bacteria > other Gammaproteobacteria > Flagellatimonas)
Derived from the reference map by orthology, which does not show that the pathway is active here.

## Reactions
  3,4-Dihydroxybenzoate => 4-Carboxy-2-hydroxymuconate semialdehyde. 3,4-Dihydroxybenzoate + Oxygen <=> 4-Carboxy-2-hydroxymuconate semialdehyde (R01632, EC 1.13.11.8). Catalysed by protocatechuate 4,5-dioxygenase, beta chain: JN531_005665.
  Fluorene => Fluoren-9-ol. Fluorene + Oxygen + NADH + H+ <=> Fluoren-9-ol + NAD+ + H2O (R05422, EC 1.14.12.12). Catalysed by naphthalene 1,2-dioxygenase subunit alpha: JN531_005655; naphthalene 1,2-dioxygenase ferredoxin reductase component: JN531_005600.
  Fluorene => (+)-(3S,4R)-cis-3,4-Dihydroxy-3,4-dihydrofluorene. Fluorene + Oxygen + NADH + H+ <=> (+)-(3S,4R)-cis-3,4-Dihydroxy-3,4-dihydrofluorene + NAD+ (R05423, EC 1.14.12.12). Catalysed by naphthalene 1,2-dioxygenase subunit alpha: JN531_005655; naphthalene 1,2-dioxygenase ferredoxin reductase component: JN531_005600.
  Anthracene => Anthracene-cis-1,2-dihydrodiol. Anthracene + Oxygen + NADH + H+ <=> Anthracene-cis-1,2-dihydrodiol + NAD+ (R07704, EC 1.14.12.12). Catalysed by naphthalene 1,2-dioxygenase subunit alpha: JN531_005655; naphthalene 1,2-dioxygenase ferredoxin reductase component: JN531_005600.
  Benzo[a]pyrene => Benzo[a]pyrene-cis-9,10-dihydrodiol. Benzo[a]pyrene + Oxygen + NADH + H+ <=> Benzo[a]pyrene-cis-9,10-dihydrodiol + NAD+ (R09159, EC 1.14.12.12). Catalysed by naphthalene 1,2-dioxygenase subunit alpha: JN531_005655; naphthalene 1,2-dioxygenase ferredoxin reductase component: JN531_005600.

The pathway described above: Polycyclic aromatic hydrocarbon degradation - Flagellatimonas centrodinii
KEGG pathway fce00624
Class: Metabolism > Xenobiotics biodegradation and metabolism
